Histidine biosynthesis in Dehalobacter CF

Genome GCF_000305815.1 (Clostridia); 11 of 11 orthologous groups present.

- PrsA, Phosphoribosylpyrophosphate synthetase (COG0462; EC 2.7.6.1): DCF50_RS01615 (WP_015042335.1, 313 aa)
  D-ribose 5-phosphate + ATP = 5-phospho-alpha-D-ribose 1-diphosphate + AMP + H(+)
- HisG, ATP phosphoribosyltransferase (COG0040; EC 2.4.2.17): DCF50_RS06995 (WP_015043481.1, 223 aa)
  1-(5-phospho-beta-D-ribosyl)-ATP + diphosphate = 5-phospho-alpha-D-ribose 1-diphosphate + ATP
- HisI2, Phosphoribosyl-ATP pyrophosphohydrolase (COG0140; EC 3.6.1.31): DCF50_RS06965 (WP_015043475.1, 226 aa)
  1-(5-phospho-beta-D-ribosyl)-ATP + H2O = 1-(5-phospho-beta-D-ribosyl)-5'-AMP + diphosphate + H(+)
- HisI1, Phosphoribosyl-AMP cyclohydrolase (COG0139; EC 3.5.4.19): DCF50_RS06965 (WP_015043475.1, 226 aa)
  1-(5-phospho-beta-D-ribosyl)-5'-AMP + H2O = 1-(5-phospho-beta-D-ribosyl)-5-[(5-phospho-beta-D-ribosylamino)methylideneamino]imidazole-4-carboxamide
- HisA, Phosphoribosylformimino-5-aminoimidazole carboxamide ribonucleotide (ProFAR) isomerase (COG0106; EC 5.3.1.16): DCF50_RS06975 (WP_015043477.1, 242 aa)
  1-(5-phospho-beta-D-ribosyl)-5-[(5-phospho-beta-D-ribosylamino)methylideneamino]imidazole-4-carboxamide = 5-[(5-phospho-1-deoxy-D-ribulos-1-ylimino)methylamino]-1-(5-phospho-beta-D-ribosyl)imidazole-4-carboxamide
- HisF, Imidazole glycerol-phosphate, synthase subunit (COG0107; EC 4.3.2.10): DCF50_RS06970 (WP_015043476.1, 252 aa)
  5-[(5-phospho-1-deoxy-D-ribulos-1-ylimino)methylamino]-1-(5-phospho-beta-D-ribosyl)imidazole-4-carboxamide + L-glutamine = D-erythro-1-(imidazol-4-yl)glycerol 3-phosphate + 5-amino-1-(5-phospho-beta-D-ribosyl)imidazole-4-carboxamide + L-glutamate + H(+)
- HisH, Imidazole glycerol-phosphate synthase, glutamine amidotransferase subunit (COG0118; EC 4.3.2.10): DCF50_RS06980 (WP_015043478.1, 203 aa)
  5-[(5-phospho-1-deoxy-D-ribulos-1-ylimino)methylamino]-1-(5-phospho-beta-D-ribosyl)imidazole-4-carboxamide + L-glutamine = D-erythro-1-(imidazol-4-yl)glycerol 3-phosphate + 5-amino-1-(5-phospho-beta-D-ribosyl)imidazole-4-carboxamide + L-glutamate + H(+)
- HisB2, Imidazole glycerol-phosphate dehydratase (COG0131; EC 4.2.1.19): DCF50_RS06985 (WP_015043479.1, 194 aa)
  D-erythro-1-(imidazol-4-yl)glycerol 3-phosphate = 3-(imidazol-4-yl)-2-oxopropyl phosphate + H2O
- HisB1/GmhB, Histidinol phosphatase, HAD superfamily (COG0241; EC 3.1.3.15): DCF50_RS05560 (WP_015045184.1, 176 aa)
  L-histidinol phosphate + H2O = L-histidinol + phosphate
- HIS2, Histidinol phosphatase, PHP family (COG1387; EC 3.1.3.15): DCF50_RS07355 (WP_015043557.1, 259 aa)
  L-histidinol phosphate + H2O = L-histidinol + phosphate
- HisD, Histidinol dehydrogenase (COG0141; EC 1.1.1.23): DCF50_RS06990 (WP_015043480.1, 428 aa)
  L-histidinol + 2 NAD(+) + H2O = L-histidine + 2 NADH + 3 H(+)
